Organism: Selaginella moellendorffii
Source: MapMan bin assignment (PLAZA 5.0)

Sulphurylase (2):
SMO235G0013, SMO347G0194

Synthase complex (3):
SMO178G0001, SMO119G0349, SMO119G0082

MapMan bin: Coenzyme metabolism > molybdenum cofactor biosynthesis > molybdopterin biosynthesis
Identifier: 7.1.2
Parent bin: Coenzyme metabolism > molybdenum cofactor biosynthesis
Child terms with annotated genes: Coenzyme metabolism > molybdenum cofactor biosynthesis > molybdopterin biosynthesis > sulphurylase (CNX5) (2); Coenzyme metabolism > molybdenum cofactor biosynthesis > molybdopterin biosynthesis > molybdopterin synthase complex (3)
